Organism: Eucalyptus grandis
Source: MapMan bin assignment (PLAZA 5.0)

Genes assigned to this bin (1):
- LOC104432683 (protein THYLAKOID ASSEMBLY 8-like, chloroplastic)

MapMan bin: RNA processing > organelle machinery > pre-mRNA splicing > plastidial RNA splicing > group-II intron splicing > splicing factor (THA8)
Identifier: 16.11.4.1.1.7
Parent bin: RNA processing > organelle machinery > pre-mRNA splicing > plastidial RNA splicing > group-II intron splicing
